Glycine cleavage in Mammaliicoccus sciuri FDAARGOS 285

Genome GCF_002209165.2 (Bacilli); 5 of 5 orthologous groups present.

- GcvP1, Glycine cleavage system protein P (pyridoxal-binding), N-terminal domain (COG0403; EC 1.4.4.2): CEP64_RS19690 (WP_048539727.1, 447 aa)
  N(6)-[(R)-lipoyl]-L-lysyl-[glycine-cleavage complex H protein] + glycine + H(+) = N(6)-[(R)-S(8)-aminomethyldihydrolipoyl]-L-lysyl-[glycine-cleavage complex H protein] + CO2
- GcvP2, Glycine cleavage system protein P (pyridoxal-binding), C-terminal domain (COG1003; EC 1.4.4.2): CEP64_RS19695 (WP_084755608.1, 491 aa)
  N(6)-[(R)-lipoyl]-L-lysyl-[glycine-cleavage complex H protein] + glycine + H(+) = N(6)-[(R)-S(8)-aminomethyldihydrolipoyl]-L-lysyl-[glycine-cleavage complex H protein] + CO2
- GcvT, Glycine cleavage system protein T (aminomethyltransferase) (COG0404; EC 2.1.2.10): CEP64_RS19685 (WP_078355834.1, 362 aa)
  N(6)-[(R)-S(8)-aminomethyldihydrolipoyl]-L-lysyl-[protein] + (6S)-5,6,7,8-tetrahydrofolate = N(6)-[(R)-dihydrolipoyl]-L-lysyl-[protein] + (6R)-5,10-methylene-5,6,7,8-tetrahydrofolate + NH4(+)
- GcvH, Glycine cleavage system protein H (lipoate-binding) (COG0509): CEP64_RS23275 (WP_025904367.1, 126 aa)
- Lpd, Dihydrolipoyl dehydrogenase (COG1249; EC 1.8.1.4): CEP64_RS19805 (WP_088592331.1, 470 aa), CEP64_RS22070 (WP_048542237.1, 468 aa), CEP64_RS24515 (WP_084755228.1, 440 aa), CEP64_RS26775 (WP_088592636.1, 440 aa), CEP64_RS27640 (WP_084756106.1, 447 aa)
  N(6)-[(R)-dihydrolipoyl]-L-lysyl-[protein] + NAD(+) = N(6)-[(R)-lipoyl]-L-lysyl-[protein] + NADH + H(+)
